L-methionine biosynthesis via salvage pathway in Inconstantimicrobium porci

Class: Amino-acid biosynthesis. Proteins placed by automatic annotation (unreviewed entries).

Other members. Genes: FYJ33_14310 (A0A7X2N1F4)
